Organism: Escherichia coli 55989. Proteins placed by automatic annotation (unreviewed entries).

Sub-pathway: pyridoxal 5'-phosphate from pyridoxal
Step 1 of 1: pyridoxal kinase (EC 2.7.1.35). Genes: pdxY (EC55989_1804, B7L5I9)
  pyridoxal + ATP = pyridoxal 5'-phosphate + ADP + H(+) [RHEA:10224]

Pathway: pyridoxal 5'-phosphate salvage (cofactor metabolism) in Escherichia coli 55989.
